Glutathione biosynthesis in Apaloderma vittatum

Class: Sulfur metabolism. Proteins placed by automatic annotation (unreviewed entries).

Sub-pathway: glutathione from L-cysteine and L-glutamate
Step 1 of 2: glutamate--cysteine ligase (EC 6.3.2.2). Genes: N311_07276 (A0A091PA03)
  L-cysteine + L-glutamate + ATP = gamma-L-glutamyl-L-cysteine + ADP + phosphate + H(+) [RHEA:13285]
Step 2 of 2: glutathione synthase (EC 6.3.2.3). Genes: N311_02654 (A0A091NTK6)
  gamma-L-glutamyl-L-cysteine + glycine + ATP = glutathione + ADP + phosphate + H(+) [RHEA:13557]
  gamma-L-glutamyl-(2S)-2-aminobutanoate + glycine + ATP = ophthalmate + ADP + phosphate + H(+) [RHEA:72075]
